One subsystem of EMBL GEMs Sphingobium xenophagum NBRC 107872, a genome-scale metabolic model of Sphingobium xenophagum NBRC 107872: 4 reactions and 6 genes.
The model file names no subsystems; reactions are grouped by the subsystem or pathway that their identifiers have in BiGG, VMH, KEGG or MetaCyc, so a group may be only a fragment of its pathway.

- Dihydroxyacetone phosphate => Methylglyoxal + Phosphate in the cytosol. Methylglyoxal synthase (EC 4.2.3.3), encoded by WP_019051594.1 (can also be spontaneous).
- H+ + Methylglyoxal + Nicotinamide adenine dinucleotide phosphate - reduced => Acetol + Nicotinamide adenine dinucleotide phosphate in the cytosol. Aldose reductase (methylglyoxal) (EC 1.1.1.-), encoded by WP_019052145.1 or WP_019053849.1.
- Reduced glutathione + Methylglyoxal => (R)-S-Lactoylglutathione in the cytosol. Lactoylglutathione lyase (EC 4.4.1.5), encoded by WP_019052665.1 or WP_019053434.1.
- H2O + (R)-S-Lactoylglutathione => Reduced glutathione + H+ + D-Lactate in the cytosol. Hydroxyacylglutathione hydrolase (EC 3.1.2.6), encoded by WP_019054122.1.

Subsystem: Methylglyoxal Metabolism